Organism: Carica papaya
Source: MapMan bin assignment (PLAZA 5.0)

Genes assigned to this bin (1):
- Cpa.g.c45575

MapMan bin: Protein homeostasis > ubiquitin-proteasome system > N-degron pathways > Pro/N-degron pathway > GID ubiquitination complex > N-recognin component GID4/GID10
Identifier: 19.2.1.3.1.4
Parent bin: Protein homeostasis > ubiquitin-proteasome system > N-degron pathways > Pro/N-degron pathway > GID ubiquitination complex
